# Porphyrin metabolism - Metallosphaera tengchongensis
KEGG pathway mten00860
Organism: Metallosphaera tengchongensis (Prokaryotes > Archaea > Thermoproteota > Metallosphaera)
Genes are placed on KEGG's reference pathway by orthology. The organism may not use every step.
Class: Metabolism > Metabolism of cofactors and vitamins

Cobalamin biosynthesis, anaerobic, uroporphyrinogen III => sirohydrochlorin => cobyrinate a,c-diamide (module M00924, partly present)
Step 1: Uroporphyrinogen III => Precorrin 2. 2 S-Adenosyl-L-methionine + Uroporphyrinogen III <=> 2 S-Adenosyl-L-homocysteine + Precorrin 2 (R03194, EC 2.1.1.107). Catalysed by uroporphyrin-III C-methyltransferase: cobA (GWK48_09345).
Step 2: Precorrin 2 => Sirohydrochlorin. Precorrin 2 + NAD+ <=> Sirohydrochlorin + NADH + H+ (R03947, EC 1.3.1.76). Catalysed by precorrin-2 dehydrogenase: GWK48_05870.
Step 3: Sirohydrochlorin => Cobalt-sirohydrochlorin. Sirohydrochlorin + Cobalt ion <=> Cobalt-sirohydrochlorin + 2 H+ (R05807, EC 4.99.1.3). Catalysed by sirohydrochlorin cobaltochelatase: GWK48_04855.
Step 4: Cobalt-sirohydrochlorin => Cobalt-factor III. Cobalt-sirohydrochlorin + S-Adenosyl-L-methionine <=> Cobalt-factor III + S-Adenosyl-L-homocysteine (R05808, EC 2.1.1.151). Catalysed by precorrin-2/cobalt-factor-2 C20-methyltransferase: GWK48_08900.
Step 5: Cobalt-factor III => Cobalt-precorrin 4. S-Adenosyl-L-methionine + Cobalt-factor III + Reduced acceptor <=> S-Adenosyl-L-homocysteine + Cobalt-precorrin 4 + Acceptor (R11580, EC 2.1.1.272). Catalysed by precorrin-3B C17-methyltransferase / cobalt-factor III methyltransferase: GWK48_04135.
Step 6: Cobalt-precorrin 4 => Cobalt-precorrin 5A. Cobalt-precorrin 4 + S-Adenosyl-L-methionine <=> Cobalt-precorrin 5A + S-Adenosyl-L-homocysteine (R05810, EC 2.1.1.271). Catalysed by precorrin-4/cobalt-precorrin-4 C11-methyltransferase: GWK48_08895.
Step 7: Cobalt-precorrin 5A => Cobalt-precorrin 5B. Cobalt-precorrin 5A + H2O <=> Cobalt-precorrin 5B + Acetaldehyde (R07772, EC 3.7.1.12). Catalysed by cobalt-precorrin 5A hydrolase: GWK48_04130.
Step 8: Cobalt-precorrin 5B => Cobalt-precorrin 6. Cobalt-precorrin 5B + S-Adenosyl-L-methionine <=> Cobalt-precorrin 6 + S-Adenosyl-L-homocysteine (R07773, EC 2.1.1.195). Catalysed by cobalt-precorrin-5B (C1)-methyltransferase: cbiD (GWK48_04180).
Step 9: Cobalt-precorrin 6 => Cobalt-dihydro-precorrin 6. Reaction R05812. No gene is listed for this step.
Step 10: Cobalt-dihydro-precorrin 6 => Cobalt-precorrin 7. Cobalt-dihydro-precorrin 6 + S-Adenosyl-L-methionine <=> Cobalt-precorrin 7 + S-Adenosyl-L-homocysteine + CO2 (R07774, EC 2.1.1.196). Catalysed by cobalt-precorrin-6B (C15)-methyltransferase: GWK48_04215.
Step 11: Cobalt-precorrin 7 => Cobalt-precorrin 8. Cobalt-precorrin 7 + S-Adenosyl-L-methionine <=> Cobalt-precorrin 8 + S-Adenosyl-L-homocysteine (R07775, EC 2.1.1.289). Catalysed by cobalt-precorrin-7 (C5)-methyltransferase: GWK48_04185.
Step 12: Cobalt-precorrin 8 <=> Cobyrinate (R05814, EC 5.4.99.60). Catalysed by precorrin-8X/cobalt-precorrin-8 methylmutase: GWK48_04170.
Step 13: Cobyrinate => Cob(II)yrinate a,c diamide. Cobyrinate + 2 L-Glutamine + 2 ATP + 2 H2O <=> Cob(II)yrinate a,c diamide + 2 L-Glutamate + 2 ADP + 2 Orthophosphate (R05815, EC 6.3.5.11). Catalysed by cobyrinic acid a,c-diamide synthase: GWK48_04965.

Siroheme biosynthesis, glutamyl-tRNA => siroheme (module M00846, partly present)
Step 1: L-Glutamyl-tRNA(Glu) => (S)-4-Amino-5-oxopentanoate. L-Glutamyl-tRNA(Glu) + NADPH + H+ <=> (S)-4-Amino-5-oxopentanoate + tRNA(Glu) + NADP+ (R04109, EC 1.2.1.70). Catalysed by glutamyl-tRNA reductase: GWK48_05875.
Step 2: (S)-4-Amino-5-oxopentanoate => 5-Aminolevulinate. 5-Aminolevulinate <=> (S)-4-Amino-5-oxopentanoate (R02272, EC 5.4.3.8). Catalysed by glutamate-1-semialdehyde 2,1-aminomutase: hemL (GWK48_05885).
Step 3: 5-Aminolevulinate => Porphobilinogen. 2 5-Aminolevulinate <=> Porphobilinogen + 2 H2O (R00036, EC 4.2.1.24). Catalysed by porphobilinogen synthase: hemB (GWK48_05880).
Step 4: Porphobilinogen => Hydroxymethylbilane. 4 Porphobilinogen + H2O <=> Hydroxymethylbilane + 4 Ammonia (R00084, EC 2.5.1.61). Catalysed by hydroxymethylbilane synthase: hemC (GWK48_05890).
Step 5: Hydroxymethylbilane => Uroporphyrinogen III. Hydroxymethylbilane <=> Uroporphyrinogen III + H2O (R03165, EC 4.2.1.75). Catalysed by uroporphyrinogen-III synthase: GWK48_05895.
Step 6: Uroporphyrinogen III => Precorrin 2. Reaction R03194 (cobA), as in step 1 of module M00924.
Step 7: Precorrin 2 => Sirohydrochlorin. Reaction R03947 (GWK48_05870), as in step 2 of module M00924.
Step 8: Sirohydrochlorin => Siroheme. Reaction R02864. No gene is listed for this step.

Cobalamin biosynthesis, aerobic, uroporphyrinogen III => precorrin 2 => cobyrinate a,c-diamide (module M00925, partly present)
Step 1: Uroporphyrinogen III => Precorrin 2. Reaction R03194 (cobA), as in step 1 of module M00924.
Step 2: Precorrin 2 => Precorrin 3A. S-Adenosyl-L-methionine + Precorrin 2 <=> S-Adenosyl-L-homocysteine + Precorrin 3A + H+ (R03948, EC 2.1.1.130). Catalysed by precorrin-2/cobalt-factor-2 C20-methyltransferase: GWK48_08900.
Step 3: Precorrin 3A => Precorrin 3B. Reaction R05217. No gene is listed for this step.
Step 4: Precorrin 3B => Precorrin 4. S-Adenosyl-L-methionine + Precorrin 3B <=> S-Adenosyl-L-homocysteine + Precorrin 4 (R05180, EC 2.1.1.131). Catalysed by precorrin-3B C17-methyltransferase / cobalt-factor III methyltransferase: GWK48_04135.
Step 5: Precorrin 4 => Precorrin 5. S-Adenosyl-L-methionine + Precorrin 4 <=> S-Adenosyl-L-homocysteine + Precorrin 5 (R05181, EC 2.1.1.133). Catalysed by precorrin-4/cobalt-precorrin-4 C11-methyltransferase: GWK48_08895.
Step 6: Precorrin 5 => Precorrin 6X. Reaction R05219. No gene is listed for this step.
Step 7: Precorrin 6X => Precorrin 6Y. Reaction R05150. No gene is listed for this step.
Step 8: Precorrin 6Y => Precorrin 8X. Reaction R05149. No gene is listed for this step.
Step 9: Precorrin 8X <=> Hydrogenobyrinate (R05177, EC 5.4.99.61). Catalysed by precorrin-8X/cobalt-precorrin-8 methylmutase: GWK48_04170.
Step 10: Hydrogenobyrinate => Hydrogenobyrinate a,c diamide. Hydrogenobyrinate + 2 L-Glutamine + 2 ATP + 2 H2O <=> Hydrogenobyrinate a,c diamide + 2 Orthophosphate + 2 L-Glutamate + 2 ADP (R05224, EC 6.3.5.9). Catalysed by cobyrinic acid a,c-diamide synthase: GWK48_04965.
Step 11: Hydrogenobyrinate a,c diamide => Cob(II)yrinate a,c diamide. Hydrogenobyrinate a,c diamide + Cobalt ion + ATP + H2O <=> Cob(II)yrinate a,c diamide + Orthophosphate + ADP + H+ (R05227, EC 6.6.1.2). Catalysed by cobaltochelatase CobN: GWK48_04120.

Cobalamin biosynthesis, cobyrinate a,c-diamide => cobalamin (module M00122, partly present)
Step 1: Cob(II)yrinate a,c diamide => Adenosyl cobyrinate a,c diamide. 2 ATP + 2 Cob(II)yrinate a,c diamide + [Reduced NADPH---hemoprotein reductase] <=> 2 Triphosphate + 2 Adenosyl cobyrinate a,c diamide + [Oxidized NADPH---hemoprotein reductase] (R12184, EC 2.5.1.17). Catalysed by cob(I)alamin adenosyltransferase: GWK48_03195, GWK48_01570.
Step 2: Adenosyl cobyrinate a,c diamide => Adenosyl cobyrinate hexaamide. Adenosyl cobyrinate a,c diamide + 4 L-Glutamine + 4 ATP + 4 H2O <=> Adenosyl cobyrinate hexaamide + 4 L-Glutamate + 4 Orthophosphate + 4 ADP (R05225, EC 6.3.5.10). Catalysed by adenosylcobyric acid synthase: GWK48_06175.
Step 3: Adenosyl cobyrinate hexaamide => Adenosyl cobinamide. ATP + Adenosyl cobyrinate hexaamide + (R)-1-Aminopropan-2-ol <=> ADP + Orthophosphate + Adenosyl cobinamide (R07302, EC 6.3.1.10). Catalysed by adenosylcobinamide-phosphate synthase: GWK48_06165.
Step 4: Adenosyl cobinamide => Adenosyl cobinamide phosphate. Reaction R05221 or R06558. No gene is listed for this step.
* Alternative to steps 3-4: Adenosyl cobyrinate hexaamide => Adenosyl cobinamide phosphate. Adenosyl cobyrinate hexaamide + D-1-Aminopropan-2-ol O-phosphate + ATP <=> Adenosyl cobinamide phosphate + ADP + Orthophosphate (R06529, EC 6.3.1.10). Catalysed by adenosylcobinamide-phosphate synthase: GWK48_06165.
Step 5: Adenosyl cobinamide phosphate => Adenosine-GDP-cobinamide. Adenosyl cobinamide phosphate + GTP <=> Adenosine-GDP-cobinamide + Diphosphate (R05222, EC 2.7.7.62). Catalysed by adenosylcobinamide-phosphate guanylyltransferase: GWK48_08175.
Step 6: New starting compound: Dimethylbenzimidazole => N1-(5-Phospho-alpha-D-ribosyl)-5,6-dimethylbenzimidazole. Reaction R04148. No gene is listed for this step.
Step 7: N1-(5-Phospho-alpha-D-ribosyl)-5,6-dimethylbenzimidazole => alpha-Ribazole. Reaction R04594. No gene is listed for this step.
Step 8: Adenosine-GDP-cobinamide + alpha-Ribazole => Cobamide coenzyme. Cobamide coenzyme + GMP <=> Adenosine-GDP-cobinamide + alpha-Ribazole (R05223, EC 2.7.8.26). Catalysed by adenosylcobinamide-GDP ribazoletransferase: GWK48_06170.

Heme biosynthesis, archaea, siroheme => heme (module M00847, partly present)
Step 1: Siroheme => 12,18-Didecarboxysiroheme. Reaction R12000. No gene is listed for this step.
Step 2: 12,18-Didecarboxysiroheme <=> Fe-coproporphyrin III (R12001). Catalysed by Fe-coproporphyrin III synthase: GWK48_07925.
Step 3: Fe-coproporphyrin III => Heme. Fe-coproporphyrin III + 2 S-Adenosyl-L-methionine <=> Heme + 2 CO2 + 2 5'-Deoxyadenosine + 2 L-Methionine (R12002, EC 1.3.98.6). Catalysed by AdoMet-dependent heme synthase: GWK48_07920.

Further reactions
* L-Glutamate => L-Glutamyl-tRNA(Glu). tRNA(Glu) + L-Glutamate + ATP <=> L-Glutamyl-tRNA(Glu) + Diphosphate + AMP (R05578, EC 6.1.1.17). Catalysed by glutamyl-tRNA synthetase: GWK48_04325.
* Cob(I)yrinate a,c diamide => Adenosyl cobyrinate a,c diamide. Cob(I)yrinate a,c diamide + ATP <=> Adenosyl cobyrinate a,c diamide + Triphosphate (R05220, EC 2.5.1.17). Catalysed by cob(I)alamin adenosyltransferase: GWK48_03195, GWK48_01570.
* Protoporphyrin => Magnesium protoporphyrin. ATP + Protoporphyrin + Magnesium cation + H2O <=> ADP + Orthophosphate + Magnesium protoporphyrin + 2 H+ (R03877, EC 6.6.1.1). Catalysed by magnesium chelatase subunit D: GWK48_04115.
* Heme => Heme O. Heme + H2O + trans,trans-Farnesyl diphosphate <=> Heme O + Diphosphate (R07411, EC 2.5.1.141). Catalysed by heme o synthase: GWK48_03835.
* Cob(I)alamin => Cobamide coenzyme. ATP + Cob(I)alamin <=> Triphosphate + Cobamide coenzyme (R01492, EC 2.5.1.17). Catalysed by cob(I)alamin adenosyltransferase: GWK48_03195, GWK48_01570.
* Cobinamide => Adenosyl cobinamide. ATP + Cobinamide <=> Triphosphate + Adenosyl cobinamide (R07268, EC 2.5.1.17). Catalysed by cob(I)alamin adenosyltransferase: GWK48_03195, GWK48_01570.
